A KEGG organism pathway
Organism: Azospirillum doebereinerae (Prokaryotes > Bacteria > Alphaproteobacteria > Azospirillum)
Derived from the reference map by orthology, which does not show that the pathway is active here.

Reaction sequence 1:
Step 1: L-Aspartate => Iminoaspartate. L-Aspartate + Oxygen <=> Iminoaspartate + Hydrogen peroxide (R00481, EC 1.4.3.16). Catalysed by L-aspartate oxidase: ACIU1J_20385.
Step 2: Iminoaspartate => Quinolinate. Quinolinate + 2 H2O + Orthophosphate <=> Iminoaspartate + Glycerone phosphate (R04292, EC 2.5.1.72). Catalysed by quinolinate synthase: nadA (ACIU1J_20390).
Step 3: Quinolinate => Nicotinate D-ribonucleotide. Nicotinate D-ribonucleotide + Diphosphate + CO2 <=> Quinolinate + 5-Phospho-alpha-D-ribose 1-diphosphate (R03348, EC 2.4.2.19). Catalysed by nicotinate-nucleotide pyrophosphorylase (carboxylating): nadC (ACIU1J_20380).
Step 4: Nicotinate D-ribonucleotide <=> Deamino-NAD+. ATP + Nicotinate D-ribonucleotide <=> Diphosphate + Deamino-NAD+ (R03005, EC 2.7.7.1, 2.7.7.18). Catalysed by nicotinate-nucleotide adenylyltransferase: ACIU1J_13390; bifunctional NMN adenylyltransferase/nudix hydrolase: ACIU1J_25055.
Step 5: Deamino-NAD+ => NAD+. ATP + Deamino-NAD+ + Ammonia <=> AMP + Diphosphate + NAD+ (R00189, EC 6.3.1.5). Catalysed by NAD+ synthase: nadE (ACIU1J_17030), ACIU1J_25060. Alternatively: ATP + Deamino-NAD+ + L-Glutamine + H2O <=> AMP + Diphosphate + NAD+ + L-Glutamate (R00257, EC 6.3.5.1). Catalysed by NAD+ synthase (glutamine-hydrolysing): ACIU1J_29715.

Further reactions:
- Maleamate => Maleic acid. Maleic acid + Ammonia <=> Maleamate + H2O (R03540, EC 3.5.1.107). Catalysed by maleamate amidohydrolase: ACIU1J_16475, ACIU1J_16505.
- Maleic acid <=> Fumarate (R01087, EC 5.2.1.1). Catalysed by maleate isomerase: ACIU1J_16740.
- Succinate semialdehyde => Succinate. Succinate semialdehyde + NAD+ + H2O <=> Succinate + NADH + H+ (R00713, EC 1.2.1.16). Catalysed by succinate-semialdehyde dehydrogenase / glutarate-semialdehyde dehydrogenase: ACIU1J_18910, ACIU1J_20945.
- Succinate semialdehyde => Succinate. Succinate semialdehyde + NADP+ + H2O <=> Succinate + NADPH + H+ (R00714, EC 1.2.1.16, 1.2.1.79). Catalysed by succinate-semialdehyde dehydrogenase / glutarate-semialdehyde dehydrogenase: ACIU1J_18910, ACIU1J_20945.
- Nicotinate D-ribonucleotide <=> Nicotinate. Nicotinate D-ribonucleotide + Diphosphate + ADP + Orthophosphate <=> Nicotinate + 5-Phospho-alpha-D-ribose 1-diphosphate + ATP + H2O + H+ (R01724, EC 6.3.4.21). Catalysed by nicotinate phosphoribosyltransferase: ACIU1J_07615, ACIU1J_25065.
- Nicotinate D-ribonucleotide => Nicotinate D-ribonucleoside. Nicotinate D-ribonucleotide + H2O <=> Nicotinate D-ribonucleoside + Orthophosphate (R03346, EC 3.1.3.5). Catalysed by 5'-nucleotidase: ACIU1J_04685, ACIU1J_15410; 5'/3'-nucleotidase: surE (ACIU1J_04455).
- Deamino-NAD+ => Nicotinate D-ribonucleotide. Deamino-NAD+ + H2O <=> AMP + Nicotinate D-ribonucleotide (R03004, EC 3.6.1.22, 3.6.1.9). Catalysed by NAD+ diphosphatase: nudC (ACIU1J_01030); nucleoside triphosphate diphosphatase: mazG (ACIU1J_04615).
- Nicotinamide => Nicotinate. Nicotinamide + H2O <=> Nicotinate + Ammonia (R01268, EC 3.5.1.19). Catalysed by nicotinamidase/pyrazinamidase: pncA (ACIU1J_01190).
- NAD+ => Nicotinamide D-ribonucleotide. NAD+ + H2O <=> AMP + Nicotinamide D-ribonucleotide (R00103, EC 3.6.1.22, 3.6.1.9). Catalysed by NAD+ diphosphatase: nudC; nucleoside triphosphate diphosphatase: mazG.
- Nicotinamide D-ribonucleotide <=> NAD+. ATP + Nicotinamide D-ribonucleotide <=> Diphosphate + NAD+ (R00137, EC 2.7.7.1, 2.7.7.18). Catalysed by nicotinate-nucleotide adenylyltransferase: ACIU1J_13390; bifunctional NMN adenylyltransferase/nudix hydrolase: ACIU1J_25055.
- NAD+ => NADP+. ATP + NAD+ <=> ADP + NADP+ (R00104, EC 2.7.1.23). Catalysed by NAD+ kinase: ACIU1J_01375.
- NAD+ <=> NADP+. NADPH + NAD+ + H+ <=> NADP+ + NADH + H+ (R13176, EC 7.1.1.1). Catalysed by proton-translocating NAD(P)+ transhydrogenase subunit alpha: ACIU1J_06310, ACIU1J_06315, ACIU1J_18350, ACIU1J_18355; proton-translocating NAD(P)+ transhydrogenase subunit beta: ACIU1J_06305, ACIU1J_18345.
- Nicotinamide D-ribonucleotide => Nicotinate D-ribonucleotide. Nicotinamide D-ribonucleotide + H2O <=> Nicotinate D-ribonucleotide + Ammonia (R02322, EC 3.5.1.42). Catalysed by nicotinamide-nucleotide amidase: ACIU1J_03660.
- Nicotinamide D-ribonucleotide => Nicotinamide-beta-riboside. Nicotinamide D-ribonucleotide + H2O <=> Nicotinamide-beta-riboside + Orthophosphate (R02323, EC 3.1.3.5). Catalysed by 5'-nucleotidase: ACIU1J_04685, ACIU1J_15410; 5'/3'-nucleotidase: surE.

The pathway described above: Nicotinate and nicotinamide metabolism - Azospirillum doebereinerae
KEGG pathway adj00760
Class: Metabolism > Metabolism of cofactors and vitamins

Modules complete in this genome:
- NAD biosynthesis, aspartate => quinolinate => NAD (M00115)
